FMN biosynthesis in Paracoccus zhejiangensis

Class: Cofactor biosynthesis. Proteins placed by automatic annotation (unreviewed entries).

Sub-pathway: FMN from riboflavin (ATP route)
Step 1 of 1: riboflavin kinase (EC 2.7.1.26); FAD synthase (EC 2.7.7.2). Genes: CX676_02980 (A0A2H5F3K6)
  riboflavin + ATP = FMN + ADP + H(+) [RHEA:14357]
  FMN + ATP + H(+) = FAD + diphosphate [RHEA:17237]
